Type II secretion/Type IV pili in Desulfofustis limnaeus PPLL

Genome GCF_023169885.1 (Thermodesulfobacteriota); 17 of 27 orthologous groups present.

- FimT, Type IV pilus assembly protein FimT or FimU (COG4970): DPPLL_RS06355 (WP_284153973.1, 168 aa)
- GspC, Type II secretion system/type IV pili GspC/PulC/PilP protein, contains PDZ domain (COG3031): DPPLL_RS05105 (WP_284153732.1, 249 aa)
- GspD, Type II/type III secretion systems/type IV pilus secretin GspD/PulD/PilQ/YscC/InvG/EscC/HrcC,GspD/ SctC family (COG1450): DPPLL_RS05175 (WP_284153745.1, 748 aa), DPPLL_RS14630 (WP_284151925.1, 572 aa)
- GspE, Type II secretion system/type IV pilus assembly ATPase GspE/PulE/PilB (COG2804): DPPLL_RS04275 (WP_284153571.1, 563 aa), DPPLL_RS07170 (WP_284154115.1, 748 aa), DPPLL_RS13485 (WP_284151711.1, 764 aa), DPPLL_RS18035 (WP_284152566.1, 599 aa)
- GspF, Type II secretion system/type IV pilus membrane platform protein GspF/PulF/PilC (COG1459): DPPLL_RS05060 (WP_284153723.1, 408 aa), DPPLL_RS05480 (WP_284153805.1, 402 aa)
- GspL, Type II secretion system/type IV pilus alignment protein GspL/PulL/PilM (COG4972): DPPLL_RS14605 (WP_284151920.1, 352 aa)
- GspM, Type II secretion system/type IV pilus alignment protein GspM/PulM/PilN (COG3166): DPPLL_RS14610 (WP_284151921.1, 194 aa)
- GspO, Type II secretion system/type IV prepilin peptidase GspO/PulO/PilD (COG1989): DPPLL_RS11955 (WP_284151418.1, 262 aa)
- GspO, Type II secretion system/type IV prepilin peptidase GspO/PulO/PilD (COG2165): DPPLL_RS05070 (WP_284153725.1, 159 aa)
- PulJ, Type II secretion system protein PulJ/XcpW (COG4795): DPPLL_RS05085 (WP_284153728.1, 229 aa)
- PilO, Type II secretion system/type IV pilus alignment protein PilO (COG3167): DPPLL_RS05100 (WP_284153731.1, 220 aa), DPPLL_RS14615 (WP_284151922.1, 208 aa)
- PilF, Type IV pilus assembly pilotin PilF, contains TPR repeats (COG3063): DPPLL_RS02835 (WP_284153294.1, 336 aa), DPPLL_RS05285 (WP_284153767.1, 572 aa), DPPLL_RS06305 (WP_284153966.1, 627 aa)
- PilT, Type IV pilus retraction ATPase PilT/PilU (COG2805): DPPLL_RS09095 (WP_284154479.1, 360 aa), DPPLL_RS16705 (WP_284152321.1, 391 aa)
- PilV, Type IV pilus minor pilin/pseudopilin PilV (COG4967): DPPLL_RS06345 (WP_284153971.1, 137 aa)
- PilW, Type IV pilus minor pilin/pseudopilin PilW (COG4966): DPPLL_RS06350 (WP_284153972.1, 247 aa)
- PilX, Type IV pilus assembly protein PilX (COG4726): DPPLL_RS06340 (WP_284153970.1, 199 aa)
- PilY1, Type IV pilus tip-associated adhesin PilY1 (COG3419): DPPLL_RS06330 (WP_284153968.1, 1949 aa)
Not found in this genome: EpsS (COG6003), GspN (COG6001), GspS (COG6002), ComE (COG4796), FimV (COG3170), PilA (COG4969), PilE (COG4968), PilJ (COG6004), PilX2 (COG6006), PilY2 (COG6005)
